Pyridoxal 5'-phosphate biosynthesis in Microbotryum saponariae

Class: Cofactor biosynthesis. Proteins placed by automatic annotation (unreviewed entries).

Member: pyridoxal 5'-phosphate synthase (glutamine hydrolyzing) (EC 4.3.3.6). Genes: BZ3500_MVSOF-1268-A1-R1_CHR5-2G07820 (A0A2X0KFU3)
  aldehydo-D-ribose 5-phosphate + D-glyceraldehyde 3-phosphate + L-glutamine = pyridoxal 5'-phosphate + L-glutamate + phosphate + 3 H2O + H(+) [RHEA:31507]
